Lipid metabolism > lipid degradation > triacylglycerol lipase activities
Brassica oleracea, MapMan bin assignment (PLAZA 5.0)

Identifier: 5.7.1
Parent bin: Lipid metabolism > lipid degradation
Child terms with annotated genes: Lipid metabolism > lipid degradation > triacylglycerol lipase activities > monoacylglycerol lipase (14); Lipid metabolism > lipid degradation > triacylglycerol lipase activities > diacyl-/triacylglycerol lipase activities (14)

Lipid metabolism > lipid degradation > triacylglycerol lipase activities > monoacylglycerol lipase (14):
- BolC4t28225H
- BolC3t15451H
- BolC4t24573H
- BolC8t51340H
- BolC8t50664H
- BolC3t15003H
- BolC8t51339H
- BolC2t06739H
- BolC8t49048H
- BolC2t09483H
- BolC9t58930H
- BolC4t28772H
- BolC4t28226H
- BolC4t25285H

Lipid metabolism > lipid degradation > triacylglycerol lipase activities > diacyl-/triacylglycerol lipase activities (14):
- BolC2t06130H
- BolC3t12737H
- BolC4t24009H
- BolC5t33978H
- BolC6t35264H
- BolC6t36417H
- BolC6t37579H
- BolC7t41277H
- BolC8t47536H
- BolC8t47898H
- BolC9t54018H
- BolC9t55451H
- BolC9t59133H
- BolC9t60017H
